# Citrate cycle (TCA cycle) - Mycoplasmopsis agalactiae PG2
KEGG pathway maa00020
Organism: Mycoplasmopsis agalactiae PG2 (Prokaryotes > Bacteria > Mycoplasmatota > Mycoplasmopsis)
Projected from a reference pathway through KEGG orthologs, so not all of it need apply to this organism.
Class: Metabolism > Carbohydrate metabolism

[Pyruvate oxidation, pyruvate => acetyl-CoA (module M00307, complete in this genome)]
(1) Pyruvate + Thiamin diphosphate => 2-(alpha-Hydroxyethyl)thiamine diphosphate. Pyruvate + Thiamin diphosphate <=> 2-(alpha-Hydroxyethyl)thiamine diphosphate + CO2 (R00014, EC 1.2.4.1). Catalysed by pyruvate dehydrogenase E1 component subunit alpha: pdhA (MAG0930); pyruvate dehydrogenase E1 component subunit beta: pdhB (MAG0940).
(2) 2-(alpha-Hydroxyethyl)thiamine diphosphate + Enzyme N6-(lipoyl)lysine <=> [Dihydrolipoyllysine-residue acetyltransferase] S-acetyldihydrolipoyllysine + Thiamin diphosphate (R03270, EC 1.2.4.1). Catalysed by pyruvate dehydrogenase E1 component subunit alpha: pdhA; pyruvate dehydrogenase E1 component subunit beta: pdhB.
(3) [Dihydrolipoyllysine-residue acetyltransferase] S-acetyldihydrolipoyllysine <=> Acetyl-CoA + Enzyme N6-(dihydrolipoyl)lysine. Acetyl-CoA + Enzyme N6-(dihydrolipoyl)lysine <=> CoA + [Dihydrolipoyllysine-residue acetyltransferase] S-acetyldihydrolipoyllysine (R02569, EC 2.3.1.12). Catalysed by pyruvate dehydrogenase E2 component (dihydrolipoyllysine-residue acetyltransferase): pdhC (MAG0950).
- Alternative to steps 1-3: Pyruvate => Acetyl-CoA. Pyruvate + CoA + NAD+ <=> Acetyl-CoA + CO2 + NADH + H+ (R00209, EC 1.2.1.104). Catalysed by pyruvate dehydrogenase E1 component subunit alpha: pdhA; pyruvate dehydrogenase E1 component subunit beta: pdhB; dihydrolipoyl dehydrogenase: pdhD (MAG0960); pyruvate dehydrogenase E2 component (dihydrolipoyllysine-residue acetyltransferase): pdhC.
(4) Enzyme N6-(dihydrolipoyl)lysine <=> Enzyme N6-(lipoyl)lysine. Enzyme N6-(dihydrolipoyl)lysine + NAD+ <=> Enzyme N6-(lipoyl)lysine + NADH + H+ (R07618, EC 1.8.1.4). Catalysed by dihydrolipoyl dehydrogenase: pdhD.

[Modules complete in this genome]
- Pyruvate oxidation, pyruvate => acetyl-CoA (M00307)
